Organism: Lolium perenne
Source: MapMan bin assignment (PLAZA 5.0)

Genes assigned to this bin (4):
V3.Lp_chr4_0G7274, V3.Lp_chr2_0G6080, V3.Lp_chr3_0G18336, V3.Lp_chr1_0G9906

MapMan bin: Chromatin organisation > nucleosome remodeling > SWR1 chromatin remodeling complex > helicase component RVB
Identifier: 12.4.4.5
Parent bin: Chromatin organisation > nucleosome remodeling > SWR1 chromatin remodeling complex
